1-deoxy-D-xylulose 5-phosphate biosynthesis in Lysinibacter cavernae

Class: Metabolic intermediate biosynthesis. Proteins placed by automatic annotation (unreviewed entries).

Sub-pathway: 1-deoxy-D-xylulose 5-phosphate from D-glyceraldehyde 3-phosphate and pyruvate
Step 1 of 1: 1-deoxy-D-xylulose-5-phosphate synthase (EC 2.2.1.7). Genes: dxs (FHX76_000536, A0A7X5QZ39)
  D-glyceraldehyde 3-phosphate + pyruvate + H(+) = 1-deoxy-D-xylulose 5-phosphate + CO2 [RHEA:12605]
